Transport reactions in the metabolic network bigg_iCN900 of Clostridioides difficile (strain 630) (Peptoclostridium difficile)

- Proton diffusion (Ht): H(+) (translocated) [extracellular region] => H(+) (translocated) [cytoplasm]
- Galactitol transport via PEP:Pyr PTS (GALTpts): galactitol [extracellular region] + phosphoenolpyruvate [cytoplasm] => galactitol 1-phosphate [cytoplasm] + pyruvate [cytoplasm]. Genes: (CD630_22800 and CD630_22820 and CD630_10830) or (CD630_23250 and CD630_23270 and CD630_23260) or (CD630_00420 and CD630_00410 and CD630_00430)
- L-glutamine transport via ABC system (GLNabc): ATP [cytoplasm] + L-glutamine [extracellular region] + H2O [cytoplasm] => ADP [cytoplasm] + H(+) [cytoplasm] + L-glutamine [cytoplasm] + phosphate [cytoplasm]. Genes: CD630_21720 or CD630_17760 or CD630_17750 or CD630_07510 or CD630_07520. EC 7.4.2.1
- L-glutamate transport via ABC system (GLUabc): ATP [cytoplasm] + L-glutamate [extracellular region] + H2O [cytoplasm] => ADP [cytoplasm] + H(+) [cytoplasm] + L-glutamate [cytoplasm] + phosphate [cytoplasm]. Genes: CD630_21720 or CD630_17760 or CD630_17750 or CD630_07510 or CD630_07520. EC 7.4.2.1
- Glycine betaine transport via ABC system (GLYBabc): ATP [cytoplasm] + glycine betaine [extracellular region] + H2O [cytoplasm] => ADP [cytoplasm] + H(+) [cytoplasm] + glycine betaine [cytoplasm] + phosphate [cytoplasm]. Genes: CD630_32150 and CD630_09000 and CD630_09010
- Glycerol transport via channel (GLYCt): glycerol [extracellular region] <=> glycerol [cytoplasm]
- Glycine transport via ABC system (GLYabc): ATP [cytoplasm] + glycine [extracellular region] + H2O [cytoplasm] => ADP [cytoplasm] + H(+) [cytoplasm] + glycine [cytoplasm] + phosphate [cytoplasm]. Genes: CD630_21720 or CD630_17760 or CD630_17750 or CD630_07510 or CD630_07520. EC 3.6.3.21
- Oxidized glutathione irreversible uniport (GTHOXti): glutathione disulfide [extracellular region] <=> glutathione disulfide [cytoplasm]
- Glutathione transport (GTHRDt2): glutathione [extracellular region] <=> glutathione [cytoplasm]
- HCO3t (HCO3t): hydrogencarbonate [extracellular region] <=> hydrogencarbonate [cytoplasm]
- Hydrogen transport (H2td): H2 [extracellular region] <=> H2 [cytoplasm]
- L-histidine transport via ABC system (HISabc): L-histidine [extracellular region] + ATP [cytoplasm] + H2O [cytoplasm] => L-histidine [cytoplasm] + ADP [cytoplasm] + H(+) [cytoplasm] + phosphate [cytoplasm]. Genes: CD630_21720 or CD630_17760 or CD630_17750 or CD630_07510 or CD630_07520. EC 7.4.2.1
- Potassium ABC transporter (Kabc): ATP [cytoplasm] + K(+) [extracellular region] + H2O [cytoplasm] => ADP [cytoplasm] + H(+) [cytoplasm] + K(+) [cytoplasm] + phosphate [cytoplasm]. Genes: CD630_15930 and CD630_15920 and CD630_15910. EC 7.2.2.6
- Hydroquinone transport inout via proton symport (HQNt6): H(+) (translocated) [extracellular region] + hydroquinone [extracellular region] <=> H(+) (translocated) [cytoplasm] + hydroquinone [cytoplasm]
- Potassium transport out via proton antiport (Kt3r): H(+) (translocated) [extracellular region] + K(+) [cytoplasm] <=> H(+) (translocated) [cytoplasm] + K(+) [extracellular region]
- Potassium transport via uniport (facilitated diffusion) (Kt1): K(+) [extracellular region] => K(+) [cytoplasm]. Genes: CD630_21420 or CD630_06970
- Potassium reversible transport via proton symport (Kt2r): H(+) (translocated) [extracellular region] + K(+) [extracellular region] => H(+) (translocated) [cytoplasm] + K(+) [cytoplasm]. Genes: CD630_06960
- L lactate reversible transport via proton symport (L_LACt2r): H(+) (translocated) [extracellular region] + (S)-lactate [extracellular region] => H(+) (translocated) [cytoplasm] + (S)-lactate [cytoplasm]
- MALt3r (MALt3r): H(+) (translocated) [cytoplasm] + (S)-malate [extracellular region] => H(+) (translocated) [extracellular region] + (S)-malate [cytoplasm]. Genes: CD630_31690 or CD630_21240
- D-methionine transport via ABC system (METDabc): D-methionine [extracellular region] + ATP [cytoplasm] + H2O [cytoplasm] => ADP [cytoplasm] + D-methionine [cytoplasm] + H(+) [cytoplasm] + phosphate [cytoplasm]. Genes: CD630_14890 and CD630_16530 and CD630_14900 and CD630_14910. EC 7.4.2.11
- L-methionine transport via ABC system (METabc): ATP [cytoplasm] + L-methionine [extracellular region] + H2O [cytoplasm] => ADP [cytoplasm] + H(+) [cytoplasm] + L-methionine [cytoplasm] + phosphate [cytoplasm]. Genes: CD630_21720 or CD630_17760 or CD630_17750 or CD630_07510 or CD630_07520. EC 7.4.2.11
- P-type Mg(2+) transporter (MG2abc_copy1/MG2abc_copy2): ATP [cytoplasm] + Mg(2+) [extracellular region] + H2O [cytoplasm] => ADP [cytoplasm] + H(+) [cytoplasm] + Mg(2+) [cytoplasm] + phosphate [cytoplasm]. Genes: CD630_33730 or CD630_33770 or CD630_33750 or CD630_16590 or CD630_05910. EC 7.2.2.14
- Magnesium transport in/out via permease (no H+) (MGt5): Mg(2+) [extracellular region] <=> Mg(2+) [cytoplasm]. Genes: CD630_32700 or CD630_35200 or CD630_28320 or CD630_21220 or CD630_18310 or CD630_09020 or CD630_24360
- Manganese transport via ABC system (MNabc): ATP [cytoplasm] + Mn(2+) [extracellular region] + H2O [cytoplasm] => ADP [cytoplasm] + H(+) [cytoplasm] + Mn(2+) [cytoplasm] + phosphate [cytoplasm]. Genes: CD630_31950. EC 7.2.2.5
- Molybdate transport via ABC system (MOBDabc): ATP [cytoplasm] + molybdate [extracellular region] + H2O [cytoplasm] => ADP [cytoplasm] + H(+) [cytoplasm] + molybdate [cytoplasm] + phosphate [cytoplasm]. Genes: CD630_08680 and CD630_08700. EC 7.3.2.5
- Sodium transport out via ABC system (NAabcO): ADP [cytoplasm] + H(+) [cytoplasm] + Na(+) [extracellular region] + phosphate [cytoplasm] <=> ATP [cytoplasm] + Na(+) [cytoplasm] + H2O [cytoplasm]. Genes: CD630_34670 and CD630_29561 and CD630_29590 and CD630_29560 and CD630_29550 and CD630_29540 and CD630_29580. EC 7.2.2.4
- Sodium proton antiporter HNA is 11 (NAt3_1): H(+) (translocated) [extracellular region] + Na(+) [cytoplasm] <=> H(+) (translocated) [cytoplasm] + Na(+) [extracellular region]. Genes: CD630_26691 or CD630_27340 or CD630_16550 or CD630_21020 or CD630_04490
- Nicotinic acid transport (NACt): nicotinate [extracellular region] => nicotinate [cytoplasm]. Genes: CD630_22560
- NADH dehydrogenase (ubiquinone-8 & 3.5 protons) (NADH6): 7 H(+) (translocated) [cytoplasm] + 2 NADH [cytoplasm] + 2 ubiquinone-8 [cytoplasm] + 2 H(+) [cytoplasm] => 7 H(+) (translocated) [extracellular region] + 2 ubiquinol-8 [cytoplasm] + 2 NAD(+) [cytoplasm]. Genes: CD630_34050 and CD630_34060 and CD630_34070. EC 1.6.5.3
- Nitrite transport, extracellular (NARK): nitrite [extracellular region] <=> nitrite [cytoplasm]. Genes: CD630_34030 or CD630_22300
- Nicotinamide acid uptake (NCAMUP): nicotinamide [extracellular region] => nicotinamide [cytoplasm]
- Ammonia reversible transport (NH4t): NH4(+) [extracellular region] <=> NH4(+) [cytoplasm]
- NO3abc (NO3abc): ATP [cytoplasm] + nitrate [extracellular region] + H2O [cytoplasm] => ADP [cytoplasm] + H(+) [cytoplasm] + nitrate [cytoplasm] + phosphate [cytoplasm]. Genes: (CD630_29900 and CD630_29890 and CD630_19040) or CD630_23610 or CD630_23650 or (CD630_19780 and CD630_19800 and CD630_19790) or (CD630_10000 and CD630_09990 and CD630_10010). EC 7.3.2.4
- Major Facilitator(MFS) (r2136): Na(+) [extracellular region] + phosphate [extracellular region] => Na(+) [cytoplasm] + phosphate [cytoplasm]. Genes: CD630_32860 or CD630_17290
- Phosphate transport via ABC system (PIabc): ATP [cytoplasm] + phosphate [extracellular region] + H2O [cytoplasm] => ADP [cytoplasm] + H(+) [cytoplasm] + 2 phosphate [cytoplasm]. Genes: CD630_32610 or CD630_32620 or CD630_32630 or CD630_32680. EC 7.3.2.1
- Transport of (R)-Pantothenate (PNTOte): (R)-pantothenate [extracellular region] <=> (R)-pantothenate [cytoplasm]
- L-proline transport via ABC system (PROabc): L-proline [extracellular region] + ATP [cytoplasm] + H2O [cytoplasm] => ADP [cytoplasm] + L-proline [cytoplasm] + H(+) [cytoplasm] + phosphate [cytoplasm]. Genes: CD630_21720 or CD630_17760 or CD630_17750 or CD630_07510 or CD630_07520. EC 3.6.3.22, 7.4.2
- Putrescine transport via ABC system (PTRCabc): putrescine [extracellular region] + ATP [cytoplasm] + H2O [cytoplasm] => ADP [cytoplasm] + putrescine [cytoplasm] + H(+) [cytoplasm] + phosphate [cytoplasm]. Genes: CD630_10240 and CD630_10270 and CD630_10260 and CD630_10250. EC 7.6.2.11
- Pyridoxine transport via diffusion (PYDXNtr): pyridoxine [extracellular region] <=> pyridoxine [cytoplasm]
- Raffinose transport via ABC system (import) (RAFFabc): raffinose [extracellular region] + ATP [cytoplasm] + H2O [cytoplasm] => raffinose [cytoplasm] + ADP [cytoplasm] + H(+) [cytoplasm] + phosphate [cytoplasm]. EC 3.6.3.18
- Riboflavin transport in via proton symport (RIBFLVt2): H(+) (translocated) [extracellular region] + riboflavin [extracellular region] <=> H(+) (translocated) [cytoplasm] + riboflavin [cytoplasm]
- Salicin transport via PEP:Pyr PTS (SALCpts): salicin [extracellular region] + phosphoenolpyruvate [cytoplasm] => pyruvate [cytoplasm] + salicin-6-phosphate [cytoplasm]. Genes: CD630_26660 and CD630_27550
- D sorbitol transport in via proton symport (SBTt2): H(+) (translocated) [extracellular region] + D-sorbitol [extracellular region] => H(+) (translocated) [cytoplasm] + D-sorbitol [cytoplasm]. Genes: CD630_25490
- Selenite transport via diffusion, cytosol (SELTt): selenite [extracellular region] => selenite [cytoplasm]
- SELt (SELt): selenate [extracellular region] <=> selenate [cytoplasm]
- L-serine transport via ABC system (SERabc): ATP [cytoplasm] + L-serine [extracellular region] + H2O [cytoplasm] => ADP [cytoplasm] + H(+) [cytoplasm] + L-serine [cytoplasm] + phosphate [cytoplasm]. Genes: CD630_21720 or CD630_17760 or CD630_17750 or CD630_07510 or CD630_07520. EC 3.6.3.21
- Spermidine transport via ABC system (SPMDabc): spermidine [extracellular region] + ATP [cytoplasm] + H2O [cytoplasm] => ADP [cytoplasm] + spermidine [cytoplasm] + H(+) [cytoplasm] + phosphate [cytoplasm]. Genes: CD630_10240 or CD630_10260. EC 7.6.2.11
- Succinate transport via diffusion (SUCCt): succinate [extracellular region] <=> succinate [cytoplasm]
- Thymidine transport in via proton symport (THMDt2): H(+) (translocated) [extracellular region] + thymidine [extracellular region] => H(+) (translocated) [cytoplasm] + thymidine [cytoplasm]
- L-threonine transport via ABC system (THRabc): ATP [cytoplasm] + L-threonine [extracellular region] + H2O [cytoplasm] => ADP [cytoplasm] + L-threonine [cytoplasm] + H(+) [cytoplasm] + phosphate [cytoplasm]. Genes: CD630_21720 or CD630_17760 or CD630_17750 or CD630_07510 or CD630_07520. EC 3.6.3.21
- TMAMt (TMAMt): trimethylamine [extracellular region] <=> trimethylamine [cytoplasm]
- L-valine transport via ABC system (VALabc): L-valine [extracellular region] + ATP [cytoplasm] + H2O [cytoplasm] => ADP [cytoplasm] + L-valine [cytoplasm] + H(+) [cytoplasm] + phosphate [cytoplasm]. Genes: CD630_21720 or CD630_17760 or CD630_17750 or CD630_07510 or CD630_07520. EC 7.4.2.2
- Xanthine transport in via proton symport (XANt2): H(+) (translocated) [extracellular region] + xanthine [extracellular region] => H(+) (translocated) [cytoplasm] + xanthine [cytoplasm]. Genes: CD630_20750 or CD630_20900 or CD630_20910
- D xylose reversible transport (XYLt): D-xylose [extracellular region] => D-xylose [cytoplasm]. Genes: (CD630_30670 and CD630_30690 and CD630_30680 and CD630_30700) or CD630_00340
- D-xylose transport in via proton symport (XYLt2): H(+) (translocated) [extracellular region] + D-xylose [extracellular region] => H(+) (translocated) [cytoplasm] + D-xylose [cytoplasm]. Genes: CD630_25490
- Cation Diffusion Facilitator (Cdf) (r2465_1): Zn(2+) [extracellular region] <=> Zn(2+) [cytoplasm]. Genes: CD630_32700 or CD630_35200 or CD630_28320 or CD630_21220 or CD630_18310 or CD630_09020 or CD630_10870
- Zinc transport via ABC system (ZNabc): ATP [cytoplasm] + Zn(2+) [extracellular region] + H2O [cytoplasm] => ADP [cytoplasm] + Zn(2+) [cytoplasm] + H(+) [cytoplasm] + phosphate [cytoplasm]. Genes: CD630_03130. EC 7.2.2.20
- MEVRt (MEVRt): (R)-mevalonate [extracellular region] <=> (R)-mevalonate [cytoplasm]
- PHEabc (PHEabc): ATP [cytoplasm] + L-phenylalanine [extracellular region] + H2O [cytoplasm] => ADP [cytoplasm] + H(+) [cytoplasm] + L-phenylalanine [cytoplasm] + phosphate [cytoplasm]. Genes: CD630_21720 or CD630_17760 or CD630_17750 or CD630_07510 or CD630_07520. EC 7.4.2.2
- CELBt2 (CELBt2): H(+) (translocated) [extracellular region] + D-cellobiose [extracellular region] => H(+) (translocated) [cytoplasm] + D-cellobiose [cytoplasm]. Genes: CD630_25490
- DTBTt (DTBTt): (4R,5S)-dethiobiotin [extracellular region] => (4R,5S)-dethiobiotin [cytoplasm]
- ACEt (ACEt): acetone [cytoplasm] => acetone [extracellular region]
- D-mannose transport via PEP:Pyr PTS (MANpts): D-mannose [extracellular region] + phosphoenolpyruvate [cytoplasm] => alpha-D-mannose 6-phosphate [cytoplasm] + pyruvate [cytoplasm]. Genes: (CD630_32760 and CD630_32770 and CD630_32790 and CD630_32780) or (CD630_04930 and CD630_04920 and CD630_04910 and CD630_04940) or (CD630_10770 and CD630_10760 and CD630_10740 and CD630_10780) or (CD630_02890 and CD630_02880 and CD630_02870 and CD630_02860) or (CD630_02850 and CD630_02840) or (CD630_25670 and CD630_25660 and CD630_25680) or (CD630_30130 and CD630_30150 and CD630_30140)
- Mannitol transport via PEP:Pyr PTS (MNLpts): D-mannitol [extracellular region] + phosphoenolpyruvate [cytoplasm] => D-mannitol 1-phosphate [cytoplasm] + pyruvate [cytoplasm]. Genes: CD630_23320 and CD630_23340
- Inorganic phosphate exchange, diffusion (PIt): phosphate [extracellular region] <=> phosphate [cytoplasm]
- D-ribose transport via ABC system (RIBabc): D-ribose [extracellular region] + ATP [cytoplasm] + H2O [cytoplasm] => ADP [cytoplasm] + D-ribose [cytoplasm] + H(+) [cytoplasm] + phosphate [cytoplasm]. Genes: (CD630_15870 and CD630_15880 and CD630_15890) or (CD630_03000 and CD630_03020 and CD630_03010). EC 3.6.3.17
- L-cysteine transport via ABC system (CYSabc): ATP [cytoplasm] + L-cysteine [extracellular region] + H2O [cytoplasm] => ADP [cytoplasm] + H(+) [cytoplasm] + L-cysteine [cytoplasm] + phosphate [cytoplasm]. Genes: CD630_21720 or CD630_17760 or CD630_17750 or CD630_07510 or CD630_07520. EC 3.6.3.21
- Thiamine transprot (passive - red blood cell) (THMtrbc): thiamine [extracellular region] <=> thiamine [cytoplasm]
- Arbutin transport via PEPPyr PTS (ARBTpts): hydroquinone O-beta-D-glucopyranoside [extracellular region] + phosphoenolpyruvate [cytoplasm] => pyruvate [cytoplasm] + arbutin 6-phosphate [cytoplasm]. Genes: CD630_26660 and CD630_27550
- ATP synthase (four protons for one ATP) (ATPS4r): 4 H(+) (translocated) [extracellular region] + ADP [cytoplasm] + H(+) [cytoplasm] + phosphate [cytoplasm] => 4 H(+) (translocated) [cytoplasm] + ATP [cytoplasm] + H2O [cytoplasm]. Genes: (CD630_34700 and CD630_34680 and CD630_34710 and CD630_34720 and CD630_34730 and CD630_34690 and CD630_34740 and CD630_34760 and CD630_29600 and CD630_02510) or (CD630_34700 and CD630_34680 and CD630_34710 and CD630_34720 and CD630_34690 and CD630_34740 and CD630_34760 and CD630_29570 and CD630_29600). EC 7.1.2.2
- Fumarate transport via diffusion (reversible) (FUMtr): fumarate [extracellular region] <=> fumarate [cytoplasm]
- A5PNt (A5PNt): 5-aminopentanoate [cytoplasm] => 5-aminopentanoate [extracellular region]
- ABG4t2 (ABG4t2): H(+) (translocated) [extracellular region] + 4-aminobenzoate-glutamate [extracellular region] => H(+) (translocated) [cytoplasm] + 4-aminobenzoate-glutamate [cytoplasm]. Genes: CD630_28350 or CD630_31000
- CDPGt (CDPGt): Cyclic 2,3-bisphospho-D-glycerate [extracellular region] => Cyclic 2,3-bisphospho-D-glycerate [cytoplasm]. Genes: CD630_02440
- CO1abc (CO1abc): ATP [cytoplasm] + Cob(I)yrinate a,c diamide [extracellular region] + H2O [cytoplasm] => ADP [cytoplasm] + H(+) [cytoplasm] + Cob(I)yrinate a,c diamide [cytoplasm] + phosphate [cytoplasm]. Genes: (CD630_28760 and CD630_28750 and CD630_28780) or (CD630_28780 and CD630_28770 and CD630_29750)
- DACHpts (DACHpts): Diacetylchitobiose [extracellular region] + phosphoenolpyruvate [cytoplasm] => pyruvate [cytoplasm] + diacetylchitobiose-6'-phosphate [cytoplasm]. Genes: CD630_34440 and CD630_34430 and CD630_34450
- DH23t (DH23t): 2,3-dihydroxybenzoate [cytoplasm] => 2,3-dihydroxybenzoate [extracellular region]
- DHPt (DHPt): (S)-4,5-dihydroxypentane-2,3-dione [cytoplasm] => (S)-4,5-dihydroxypentane-2,3-dione [extracellular region]
- ESCULt (ESCULt): esculin [extracellular region] => esculin [cytoplasm]
- ESCUTt (ESCUTt): Esculetin [cytoplasm] => Esculetin [extracellular region]
- HAMt (HAMt): hydroxylamine [extracellular region] => hydroxylamine [cytoplasm]
- IBTOLt (IBTOLt): Isobutanol [cytoplasm] => Isobutanol [extracellular region]
- IBUTt (IBUTt): 2-methylpropanoate [cytoplasm] => 2-methylpropanoate [extracellular region]
- ICAPt (ICAPt): Isocaproate [cytoplasm] => Isocaproate [extracellular region]
- IVALt (IVALt): 3-methylbutanoate [cytoplasm] => 3-methylbutanoate [extracellular region]
- M2Bt (M2Bt): 2-Methylbutyric acid [cytoplasm] => 2-Methylbutyric acid [extracellular region]
- M4POt (M4POt): 4-methylphenol [cytoplasm] => 4-methylphenol [extracellular region]
- FUCpts (FUCpts): L-fuculose [extracellular region] + phosphoenolpyruvate [cytoplasm] => L-fuculose 1-phosphate [cytoplasm] + pyruvate [cytoplasm]
- G3Pabc (G3Pabc): glyceraldehyde 3-phosphate [extracellular region] + ATP [cytoplasm] + H2O [cytoplasm] => Sn-glycerol-3-phosphate [cytoplasm] + ADP [cytoplasm] + phosphate [cytoplasm]. Genes: CD630_34140 and CD630_34150 and CD630_34160 and CD630_34170
- GLCADpts (GLCADpts): alpha-D-glucose [extracellular region] + phosphoenolpyruvate [cytoplasm] => alpha-D-glucose 6-phosphate [cytoplasm] + pyruvate [cytoplasm]. Genes: (CD630_25120 and CD630_25100) or (CD630_26670 and CD630_26660) or (CD630_30270 and CD630_30300) or (CD630_30580 and CD630_30610) or (CD630_31010 and CD630_31030)
- GLCAt2 (GLCAt2): H(+) (translocated) [extracellular region] + alpha-D-glucose [extracellular region] => H(+) (translocated) [cytoplasm] + alpha-D-glucose [cytoplasm]. Genes: CD630_25490
- HMR 3951 (HMR_3951): Na(+) [extracellular region] + sulfite [extracellular region] <=> Na(+) [cytoplasm] + sulfite [cytoplasm]. Genes: CD630_21090 or CD630_07980
- MAN6Gpts (MAN6Gpts): (2R)-2-O-(6-phospho-alpha-D-mannosyl)-glycerate [extracellular region] + phosphoenolpyruvate [cytoplasm] + H2O [cytoplasm] => pyruvate [cytoplasm] + (2R)-2-O-(6-phospho-alpha-D-mannosyl)-glycerate [cytoplasm] + phosphate [cytoplasm]
- NAabc (NAabc): ATP [cytoplasm] + Na(+) [extracellular region] + H2O [cytoplasm] => ADP [cytoplasm] + H(+) [cytoplasm] + Na(+) [cytoplasm] + phosphate [cytoplasm]. Genes: CD630_16590 or CD630_05910 or CD630_16140 or CD630_16150
- TAGabc (TAGabc): ATP [cytoplasm] + D-Tagaturonate [extracellular region] + H2O [cytoplasm] => ADP [cytoplasm] + H(+) [cytoplasm] + D-Tagaturonate [cytoplasm] + phosphate [cytoplasm]
- TGTpts (TGTpts): Tagatose [extracellular region] + phosphoenolpyruvate [cytoplasm] => alpha-D-tagatopyranose 1-phosphate [cytoplasm] + pyruvate [cytoplasm]. Genes: CD630_30750
- TRPabc (TRPabc): L-tryptophan [extracellular region] + ATP [cytoplasm] + H2O [cytoplasm] => ADP [cytoplasm] + L-tryptophan [cytoplasm] + H(+) [cytoplasm] + phosphate [cytoplasm]. Genes: CD630_21720 or CD630_17760 or CD630_17750 or CD630_07510 or CD630_07520. EC 3.6.3.22
- UACCpts (UACCpts): UDP-N-acetyl-3-O-(1-carboxyvinyl)-alpha-D-glucosamine [extracellular region] + phosphoenolpyruvate [cytoplasm] + H2O [cytoplasm] => pyruvate [cytoplasm] + UDP-N-acetyl-3-O-(1-carboxyvinyl)-alpha-D-glucosamine [cytoplasm] + phosphate [cytoplasm]
- XANt3 (XANt3): uracil [extracellular region] + xanthine [extracellular region] => uracil [cytoplasm] + xanthine [cytoplasm]. Genes: CD630_21070
- GALt2 3 (GALt2_3): H(+) (translocated) [extracellular region] + beta-D-galactose [extracellular region] => H(+) (translocated) [cytoplasm] + beta-D-galactose [cytoplasm]. Genes: CD630_25490
- NAt6 (NAt6): H(+) (translocated) [extracellular region] + Na(+) [extracellular region] => H(+) (translocated) [cytoplasm] + Na(+) [cytoplasm]. Genes: CD630_35750 or CD630_36160 or CD630_22390 or CD630_22020 or CD630_06570 or CD630_06820
- Fructose transport via PEP:Pyr PTS (f6p generating) (FRUpts2): beta-D-fructose [extracellular region] + phosphoenolpyruvate [cytoplasm] => beta-D-fructose 6-phosphate [cytoplasm] + pyruvate [cytoplasm]. Genes: (CD630_32760 and CD630_32770 and CD630_32790 and CD630_32780) or (CD630_36290 and CD630_36300) or CD630_31340 or (CD630_22690 and CD630_02850 and CD630_02840) or (CD630_04930 and CD630_04920 and CD630_04910 and CD630_04940) or (CD630_10770 and CD630_10760 and CD630_10740 and CD630_10780) or (CD630_02070 and CD630_02060 and CD630_02080) or (CD630_02890 and CD630_02880 and CD630_02870 and CD630_02860)
- D-glucosamine transport via PEP:Pyr PTS (GAMpts): beta-D-glucosamine [extracellular region] + H(+) [cytoplasm] + phosphoenolpyruvate [cytoplasm] => alpha-D-glucosamine 6-phosphate [cytoplasm] + pyruvate [cytoplasm]. Genes: CD630_30970 or CD630_04690 or CD630_08160
- D-glucose transport via PEP:Pyr PTS (GLCpts): D-glucose [extracellular region] + phosphoenolpyruvate [cytoplasm] => D-glucose 6-phosphate [cytoplasm] + pyruvate [cytoplasm]. Genes: (CD630_30270 and CD630_30300) or CD630_30970 or CD630_31250 or CD630_31270 or CD630_03880
- Inosine transport in via proton symport (INSt2): H(+) (translocated) [extracellular region] + inosine [extracellular region] => H(+) (translocated) [cytoplasm] + inosine [cytoplasm]
- Maltose transport via PEP:Pyr PTS (MALTpts): D-maltose [extracellular region] + phosphoenolpyruvate [cytoplasm] => alpha-maltose 6'-phosphate [cytoplasm] + pyruvate [cytoplasm]. Genes: CD630_30270 and CD630_30300
- D mannose transport in via proton symport (MANt2): H(+) (translocated) [extracellular region] + D-mannose [extracellular region] => H(+) (translocated) [cytoplasm] + D-mannose [cytoplasm]. Genes: CD630_25490
- Trehalose transport via PEP:Pyr PTS (TREpts): alpha,alpha-trehalose [extracellular region] + phosphoenolpyruvate [cytoplasm] => alpha,alpha-trehalose 6-phosphate [cytoplasm] + pyruvate [cytoplasm]. Genes: CD630_30890 and CD630_13360. EC 2.7.1.69
- Uridine transport in via proton symport (URIt2): H(+) (translocated) [extracellular region] + uridine [extracellular region] => H(+) (translocated) [cytoplasm] + uridine [cytoplasm]
- N-acetylneuraminate proton symport (ACNAMt2): H(+) (translocated) [extracellular region] + N-acetyl-beta-neuraminate [extracellular region] => H(+) (translocated) [cytoplasm] + N-acetyl-beta-neuraminate [cytoplasm]. Genes: CD630_25490
- D-fructose transport via PEP:Pyr PTS (FRUpts): beta-D-fructose [extracellular region] + phosphoenolpyruvate [cytoplasm] => beta-D-fructose 1-phosphate [cytoplasm] + pyruvate [cytoplasm]. Genes: (CD630_32760 and CD630_32770 and CD630_32790 and CD630_32780) or (CD630_36290 and CD630_36300) or CD630_31340 or (CD630_04930 and CD630_04920 and CD630_04910 and CD630_04940) or (CD630_10770 and CD630_10760 and CD630_10740 and CD630_10780) or (CD630_02070 and CD630_02060 and CD630_02080) or (CD630_02890 and CD630_02880 and CD630_02870 and CD630_02860) or (CD630_02850 and CD630_02840)
- N-Acetyl-D-glucosamine transport via PEP:Pyr PTS (ACGApts): N-acetyl-D-glucosamine [extracellular region] + phosphoenolpyruvate [cytoplasm] => N-acetyl-beta-D-glucosamine 6-phosphate [cytoplasm] + pyruvate [cytoplasm]. Genes: CD630_31370
- Adenosine transport in via proton symport (ADNt2): H(+) (translocated) [extracellular region] + adenosine [extracellular region] => H(+) (translocated) [cytoplasm] + adenosine [cytoplasm]
- Hypoxanthine reversible transport via proton symport (HXANt2r): H(+) (translocated) [extracellular region] + hypoxanthine [extracellular region] => H(+) (translocated) [cytoplasm] + hypoxanthine [cytoplasm]
- D-sorbitol transport via PEP:Pyr PTS (SBTpts): D-sorbitol [extracellular region] + phosphoenolpyruvate [cytoplasm] => D-sorbitol 6-phosphate [cytoplasm] + pyruvate [cytoplasm]. Genes: (CD630_24140 and CD630_07670 and CD630_07660 and CD630_07650) or (CD630_07640 and CD630_07670 and CD630_07650)
- D-gluconate transport via proton symport, reversible (GLCNt2r): H(+) (translocated) [extracellular region] + D-gluconate [extracellular region] => H(+) (translocated) [cytoplasm] + D-gluconate [cytoplasm]. Genes: CD630_28120 or CD630_17370
- D-glucose transport in via proton symport (GLCt2): H(+) (translocated) [extracellular region] + D-glucose [extracellular region] => H(+) (translocated) [cytoplasm] + D-glucose [cytoplasm]
- Na+/glutamate symport (GLUt4): Na(+) [extracellular region] + L-glutamate [extracellular region] => Na(+) [cytoplasm] + L-glutamate [cytoplasm]. Genes: CD630_25410 or CD630_17460
- L-isoleucine transport via ABC system (ILEabc): L-isoleucine [extracellular region] + ATP [cytoplasm] + H2O [cytoplasm] => ADP [cytoplasm] + L-isoleucine [cytoplasm] + H(+) [cytoplasm] + phosphate [cytoplasm]. Genes: CD630_21720 or CD630_17760 or CD630_17750 or CD630_07510 or CD630_07520. EC 3.6.3.22
- L-lysine transport via ABC system (LYSabc): L-lysine [extracellular region] + ATP [cytoplasm] + H2O [cytoplasm] => ADP [cytoplasm] + L-lysine [cytoplasm] + H(+) [cytoplasm] + phosphate [cytoplasm]. Genes: CD630_21720 or CD630_17760 or CD630_17750 or CD630_07510 or CD630_07520. EC 3.6.3.21
- Uracil transport in via proton symport (URAt2): H(+) (translocated) [extracellular region] + uracil [extracellular region] => H(+) (translocated) [cytoplasm] + uracil [cytoplasm]. Genes: CD630_31800 or CD630_25940
- PPATabc (PPATabc): phosphonate [extracellular region] + ATP [cytoplasm] + H2O [cytoplasm] => phosphonate [cytoplasm] + ADP [cytoplasm] + H(+) [cytoplasm] + phosphate [cytoplasm]. Genes: CD630_35330 or CD630_35340. EC 7.3.2.2
- L-arabinose transport via proton symport (ARBt2r): H(+) (translocated) [extracellular region] + aldehydo-L-arabinose [extracellular region] => H(+) (translocated) [cytoplasm] + aldehydo-L-arabinose [cytoplasm]. Genes: CD630_25490
- 2-dehydro-3-deoxy-D-gluconate transport via proton symport, reversible (DDGLCNt2r): H(+) (translocated) [extracellular region] + 2-dehydro-3-deoxy-D-gluconate [extracellular region] => H(+) (translocated) [cytoplasm] + 2-dehydro-3-deoxy-D-gluconate [cytoplasm]. Genes: CD630_28700 or CD630_30040
- Sucrose transport via PEP:Pyr PTS (SUCpts): sucrose [extracellular region] + phosphoenolpyruvate [cytoplasm] => sucrose 6(F)-phosphate [cytoplasm] + pyruvate [cytoplasm]. Genes: CD630_04690
- TYRabc (TYRabc): ATP [cytoplasm] + L-tyrosine [extracellular region] + H2O [cytoplasm] => ADP [cytoplasm] + L-tyrosine [cytoplasm] + H(+) [cytoplasm] + phosphate [cytoplasm]. Genes: CD630_21720 or CD630_17760 or CD630_17750 or CD630_07510 or CD630_07520. EC 3.6.3.21
- Maltose transport in via proton symport (MALTt2): H(+) (translocated) [extracellular region] + D-maltose [extracellular region] => H(+) (translocated) [cytoplasm] + D-maltose [cytoplasm]. Genes: CD630_25490
- Sucrose transport in via proton symport (SUCRt2): H(+) (translocated) [extracellular region] + sucrose [extracellular region] => H(+) (translocated) [cytoplasm] + sucrose [cytoplasm]. Genes: CD630_25490
- L-leucine transport via ABC system (LEUabc): L-leucine [extracellular region] + ATP [cytoplasm] + H2O [cytoplasm] => ADP [cytoplasm] + L-leucine [cytoplasm] + H(+) [cytoplasm] + phosphate [cytoplasm]. Genes: CD630_21720 or CD630_17760 or CD630_17750 or CD630_07510 or CD630_07520. EC 3.6.3.22
- L-aspartate transport via ABC system (ASPabc): L-aspartate [extracellular region] + ATP [cytoplasm] + H2O [cytoplasm] => ADP [cytoplasm] + L-aspartate [cytoplasm] + H(+) [cytoplasm] + phosphate [cytoplasm]. Genes: CD630_21720 or CD630_17760 or CD630_17750 or CD630_07510 or CD630_07520. EC 3.6.3.21
- D23APt (D23APt): 3-aminoalanine [extracellular region] => 3-aminoalanine [cytoplasm]
- 2 hydroxymethyl phenol transport inout via proton symport (2HXMPt6): H(+) (translocated) [extracellular region] + salicyl alcohol [extracellular region] <=> H(+) (translocated) [cytoplasm] + salicyl alcohol [cytoplasm]
- 4 Aminobenzoate mitochondrial transport via diffusion (4ABZt): 4-aminobenzoate [extracellular region] <=> 4-aminobenzoate [cytoplasm]
- ACGALpts 1 (ACGALpts_1): N-acetyl-D-galactosamine [extracellular region] + phosphoenolpyruvate [cytoplasm] => N Acetyl D galactosamine 6 phosphate [cytoplasm] + pyruvate [cytoplasm]
- Acetoin transport via ABC system (ACTNabc): ATP [cytoplasm] + (R)-acetoin [extracellular region] + H2O [cytoplasm] => ADP [cytoplasm] + H(+) [cytoplasm] + (R)-acetoin [cytoplasm] + phosphate [cytoplasm]. Genes: CD630_19470
- Acetate reversible transport via proton symport (ACt2r): H(+) (translocated) [extracellular region] + acetate [extracellular region] <=> H(+) (translocated) [cytoplasm] + acetate [cytoplasm]
- Acetamide transport, extracellular (ADtr): acetamide [extracellular region] <=> acetamide [cytoplasm]
- AM2Et (AM2Et): (2-aminoethyl)phosphonate [extracellular region] => (2-aminoethyl)phosphonate [cytoplasm]
- AKGt (AKGt): 2-oxoglutarate [extracellular region] <=> 2-oxoglutarate [cytoplasm]
- Alanine-Sodium symporter (ALAt4): L-alanine [extracellular region] + Na(+) [extracellular region] => L-alanine [cytoplasm] + Na(+) [cytoplasm]. Genes: CD630_24220 or CD630_22760 or CD630_16960
- L-alanine transport via ABC system (ALAabc): L-alanine [extracellular region] + ATP [cytoplasm] + H2O [cytoplasm] => L-alanine [cytoplasm] + ADP [cytoplasm] + H(+) [cytoplasm] + phosphate [cytoplasm]. Genes: CD630_21720 or CD630_17760 or CD630_17750 or CD630_07510 or CD630_07520. EC 3.6.3.22
- L-arginine transport via ABC system (ARGabc): ATP [cytoplasm] + L-arginine [extracellular region] + H2O [cytoplasm] => ADP [cytoplasm] + H(+) [cytoplasm] + L-arginine [cytoplasm] + phosphate [cytoplasm]. Genes: CD630_21720 or CD630_17760 or CD630_17750 or CD630_07510 or CD630_07520. EC 7.4.2.1
- L-asparagine transport via ABC system (ASNabc): L-asparagine [extracellular region] + ATP [cytoplasm] + H2O [cytoplasm] => L-asparagine [cytoplasm] + ADP [cytoplasm] + H(+) [cytoplasm] + phosphate [cytoplasm]. Genes: CD630_21720 or CD630_17760 or CD630_17750 or CD630_07510 or CD630_07520. EC 3.6.3.21
- Major Facilitator(MFS) (r1143): L-aspartate [extracellular region] + Na(+) [extracellular region] => L-aspartate [cytoplasm] + Na(+) [cytoplasm]. Genes: CD630_25410
- Release of biotin across the basolatral membrane (BTNTe): biotin [extracellular region] <=> biotin [cytoplasm]. Genes: CD630_29710
- Calcium transport via ABC system (CA2abc): Ca(2+) [extracellular region] + ATP [cytoplasm] + H2O [cytoplasm] => ADP [cytoplasm] + Ca(2+) [cytoplasm] + H(+) [cytoplasm] + phosphate [cytoplasm]. Genes: CD630_25030 or CD630_28330 or CD630_16370 or CD630_18240. EC 3.6.3.8
- CAt6 (CAt6): Ca(2+) [extracellular region] + Na(+) [cytoplasm] <=> Ca(2+) [cytoplasm] + Na(+) [extracellular region]. Genes: CD630_07600
- Cellobiose transport via PEPPyr PTS (CELBpts): 2 H(+) [cytoplasm] + D-cellobiose [extracellular region] + phosphoenolpyruvate [cytoplasm] => 6-phospho-beta-D-glucosyl-(1->4)-beta-D-glucose [cytoplasm] + pyruvate [cytoplasm]. Genes: CD630_36480 and CD630_36470 and CD630_27550
- Choline transport via ABC system (CHLabc): ATP [cytoplasm] + choline [extracellular region] + H2O [cytoplasm] => ADP [cytoplasm] + H(+) [cytoplasm] + choline [cytoplasm] + phosphate [cytoplasm]. Genes: CD630_32150 and CD630_09000 and CD630_09010
- Chorismate transport inout via proton symport (CHORt2): H(+) (translocated) [extracellular region] + chorismate [extracellular region] <=> H(+) (translocated) [cytoplasm] + chorismate [cytoplasm]
- CELLBpts 2 (CELLBpts_2): D-cellobiose [extracellular region] + phosphoenolpyruvate [cytoplasm] => pyruvate [cytoplasm] + Cellobiose 6 phosphate [cytoplasm]. Genes: (CD630_28830 and CD630_28800 and CD630_28840) or (CD630_30490 and CD630_30480 and CD630_30800) or (CD630_30800 and CD630_30820 and CD630_30810) or (CD630_08630 and CD630_08620 and CD630_08610) or (CD630_01370 and CD630_01360 and CD630_01350)
- CO2 transporter via diffusion (CO2t): CO2 [extracellular region] <=> CO2 [cytoplasm]
- Cobalt (Co+2) transport via diffusion (extracellular to cytoplasm) (COBALTt5): Co(2+) [extracellular region] <=> Co(2+) [cytoplasm]. Genes: CD630_35200 or CD630_28320 or CD630_21220 or CD630_18310 or CD630_09020
- Cobalt transport via ABC system (COabc): ATP [cytoplasm] + Co(2+) [extracellular region] + H2O [cytoplasm] => ADP [cytoplasm] + H(+) [cytoplasm] + Co(2+) [cytoplasm] + phosphate [cytoplasm]. Genes: (CD630_01000 and CD630_01010 and CD630_01020 and CD630_03250 and CD630_03240) or (CD630_04310 and CD630_04300) or (CD630_03250 and CD630_03240 and CD630_03270 and CD630_03260)
- Cytosine transport in via proton symport (CSNt2): H(+) (translocated) [extracellular region] + cytosine [extracellular region] => H(+) (translocated) [cytoplasm] + cytosine [cytoplasm]. Genes: CD630_27380 or CD630_17160
- Copper transport via ABC system (Cuabc): ATP [cytoplasm] + Cu(2+) [extracellular region] + H2O [cytoplasm] => ADP [cytoplasm] + H(+) [cytoplasm] + Cu(2+) [cytoplasm] + phosphate [cytoplasm]. Genes: CD630_21150. EC 3.6.3.4
- Deoxyadenosine transport in via proton symport (DADNt2): H(+) (translocated) [extracellular region] + 2'-deoxyadenosine [extracellular region] => H(+) (translocated) [cytoplasm] + 2'-deoxyadenosine [cytoplasm]
- Deoxycytidine transport in via proton symport (DCYTt2): H(+) (translocated) [extracellular region] + 2'-deoxycytidine [extracellular region] => H(+) (translocated) [cytoplasm] + 2'-deoxycytidine [cytoplasm]
- Ethanolamine transport via diffusion extracellular (ETHAt): ethanolamine [extracellular region] => ethanolamine [cytoplasm]. Genes: CD630_19240 or CD630_07420
- Ethanol reversible transport (ETOHt): ethanol [extracellular region] <=> ethanol [cytoplasm]
- H2O transport via diffusion (H2Ot): H2O [extracellular region] <=> H2O [cytoplasm]
- Iron (II) transport via ABC system (FE2abc): ATP [cytoplasm] + Fe(2+) [extracellular region] + H2O [cytoplasm] => ADP [cytoplasm] + Fe(2+) [cytoplasm] + H(+) [cytoplasm] + phosphate [cytoplasm]. Genes: CD630_16470 or CD630_16480 or CD630_16500 or CD630_16490
- Iron II transport (FE2t): Fe(2+) [extracellular region] => Fe(2+) [cytoplasm]. Genes: CD630_32700 or CD630_32740 or CD630_32730 or CD630_35200 or CD630_28320 or CD630_21220 or CD630_18310 or CD630_09020 or CD630_14770 or CD630_14790 or CD630_14780 or CD630_15180 or CD630_15170
- Iron (III) transport via ABC system (FE3abc): ATP [cytoplasm] + Fe(3+) [extracellular region] + H2O [cytoplasm] => ADP [cytoplasm] + Fe(3+) [cytoplasm] + H(+) [cytoplasm] + phosphate [cytoplasm]. Genes: CD630_35270 and CD630_35300. EC 7.2.2.7
- Formate transport via diffusion (FORt): formate [extracellular region] <=> formate [cytoplasm]. Genes: CD630_34030
